A KEGG organism pathway
Organism: Gimesia fumaroli (Prokaryotes > Bacteria > Planctomycetota > Gimesia)
Projected from a reference pathway through KEGG orthologs, so not all of it need apply to this organism.

Reaction sequence 1:
Step 1: D-Fructose 6-phosphate <=> D-Mannose 6-phosphate. D-Mannose 6-phosphate <=> D-Fructose 6-phosphate (R00772, EC 5.3.1.8). Catalysed by mannose-6-phosphate isomerase: gmuF (Enr17x_22680).
Step 2: D-Mannose 6-phosphate <=> D-Mannose 1-phosphate (R01818, EC 5.4.2.8). Catalysed by phosphomannomutase: algC_1 (Enr17x_30490), algC_2 (Enr17x_45220).
Step 3: D-Mannose 1-phosphate => GDP-mannose. GTP + D-Mannose 1-phosphate <=> Diphosphate + GDP-mannose (R00885, EC 2.7.7.13). Catalysed by mannose-1-phosphate guanylyltransferase: manC (Enr17x_35750).

Further reactions:
GDP-mannose => GDP-4-dehydro-6-deoxy-D-mannose. GDP-mannose <=> GDP-4-dehydro-6-deoxy-D-mannose + H2O (R00888, EC 4.2.1.47). Catalysed by GDPmannose 4,6-dehydratase: gmd (Enr17x_32080).
D-Fructose => D-Fructose 6-phosphate. ATP + D-Fructose <=> ADP + D-Fructose 6-phosphate (R00760, EC 2.7.1.4). Catalysed by fructokinase: kdgK_1 (Enr17x_05650).
D-Fructose 6-phosphate => D-Fructose 1,6-bisphosphate. ATP + D-Fructose 6-phosphate <=> ADP + D-Fructose 1,6-bisphosphate (R00756, EC 2.7.1.11). Catalysed by ATP-dependent phosphofructokinase / diphosphate-dependent phosphofructokinase: pfkA1_1 (Enr17x_24270), pfkA1_2 (Enr17x_30990), pfp (Enr17x_03440).
D-Fructose 6-phosphate <=> D-Fructose 1,6-bisphosphate. Diphosphate + D-Fructose 6-phosphate <=> Orthophosphate + D-Fructose 1,6-bisphosphate (R00764, EC 2.7.1.90). Catalysed by ATP-dependent phosphofructokinase / diphosphate-dependent phosphofructokinase: pfkA1_1, pfkA1_2, pfp.
D-Fructose 1,6-bisphosphate <=> D-Glyceraldehyde 3-phosphate. D-Fructose 1,6-bisphosphate <=> Glycerone phosphate + D-Glyceraldehyde 3-phosphate (R01068, EC 4.1.2.13). Catalysed by fructose-bisphosphate aldolase, class I: fda_2 (Enr17x_43490), fda_1 (Enr17x_03660); fructose-bisphosphate aldolase, class II: fba (Enr17x_11250).
D-Glyceraldehyde 3-phosphate <=> Glycerone phosphate (R01015, EC 5.3.1.1). Catalysed by triosephosphate isomerase (TIM): Enr17x_22020.
D-Fructose 1-phosphate <=> Glycerone phosphate + D-Glyceraldehyde (R02568, EC 4.1.2.13). Catalysed by fructose-bisphosphate aldolase, class I: fda_2, fda_1; fructose-bisphosphate aldolase, class II: fba.
2-(alpha-D-Mannosyl)-3-phosphoglycerate => 2-O-(alpha-D-Mannosyl)-D-glycerate. 2-(alpha-D-Mannosyl)-3-phosphoglycerate + H2O <=> 2-O-(alpha-D-Mannosyl)-D-glycerate + Orthophosphate (R05790, EC 3.1.3.70). Catalysed by mannosyl-3-phosphoglycerate phosphatase: gpgP (Enr17x_16480).
L-Rhamnulose => L-Rhamnulose 1-phosphate. ATP + L-Rhamnulose <=> ADP + L-Rhamnulose 1-phosphate (R03014, EC 2.7.1.5). Catalysed by rhamnulokinase: rhaB (Enr17x_34710).
L-Rhamnonate => 2-Dehydro-3-deoxy-L-rhamnonate. L-Rhamnonate <=> 2-Dehydro-3-deoxy-L-rhamnonate + H2O (R03774, EC 4.2.1.90). Catalysed by L-rhamnonate dehydratase: rhmD_2 (Enr17x_39700).
D-Sorbitol <=> D-Fructose. D-Sorbitol + NAD+ <=> D-Fructose + NADH + H+ (R00875, EC 1.1.1.14). Catalysed by L-iditol 2-dehydrogenase: gutB (Enr17x_40240), Enr17x_59880.
alpha-D-Glucose <=> D-Fructose (R00878, EC 5.3.1.5). Catalysed by xylose isomerase: xylA (Enr17x_45140).
L-Fuculose 1-phosphate => (S)-Lactaldehyde + Glycerone phosphate. L-Fuculose 1-phosphate <=> Glycerone phosphate + (S)-Lactaldehyde (R02262, EC 4.1.2.17). Catalysed by L-fuculose-phosphate aldolase: mtnB (Enr17x_50940).
D-Allose 6-phosphate <=> D-Allulose 6-phosphate (R09030, EC 5.3.1.6). Catalysed by ribose 5-phosphate isomerase B: ywlF_2 (Enr17x_12860), ywlF_1 (Enr17x_08900).
L-Fucono-1,5-lactone => L-Fuconate. L-Fucono-1,5-lactone + H2O <=> L-Fuconate (R10689, EC 3.1.1.120). Catalysed by L-fucono-1,5-lactonase: Enr17x_44580.

The pathway described above: Fructose and mannose metabolism - Gimesia fumaroli
KEGG pathway gfm00051
Class: Metabolism > Carbohydrate metabolism

Modules complete in this genome:
GDP-Man biosynthesis, Fru-6P => GDP-Man (M01000)
